Peptidoglycan biosynthesis in Bifidobacterium gallicum DSM 20093 = LMG 11596

Class: Cell wall biogenesis. Proteins placed by automatic annotation (unreviewed entries).

Member: D-alanine--D-alanine ligase (EC 6.3.2.4). Genes: ddl (BGLCM_1281, D1NUH7)
  2 D-alanine + ATP = D-alanyl-D-alanine + ADP + phosphate + H(+) [RHEA:11224]
Member: UDP-N-acetylmuramate dehydrogenase (EC 1.3.1.98). Genes: murB (BGLCM_0417, A0A087ALU6)
  UDP-N-acetyl-alpha-D-muramate + NADP(+) = UDP-N-acetyl-3-O-(1-carboxyvinyl)-alpha-D-glucosamine + NADPH + H(+) [RHEA:12248]
Member: glutamate racemase (EC 5.1.1.3). Genes: murI (BGLCM_1329, D1NTK0)
  L-glutamate = D-glutamate [RHEA:12813]
Member: UDP-N-acetylmuramoyl-L-alanine--D-glutamate ligase (EC 6.3.2.9). Genes: murD (BGLCM_0808, D1NSX0)
  UDP-N-acetyl-alpha-D-muramoyl-L-alanine + D-glutamate + ATP = UDP-N-acetyl-alpha-D-muramoyl-L-alanyl-D-glutamate + ADP + phosphate + H(+) [RHEA:16429]
Member: UDP-N-acetylglucosamine 1-carboxyvinyltransferase (EC 2.5.1.7). Genes: murA (BGLCM_1278, A0A087AGG3)
  phosphoenolpyruvate + UDP-N-acetyl-alpha-D-glucosamine = UDP-N-acetyl-3-O-(1-carboxyvinyl)-alpha-D-glucosamine + phosphate [RHEA:18681]
Member: UDP-N-acetylmuramate--L-alanine ligase (EC 6.3.2.8). Genes: murC (BGLCM_0805, D1NSX3)
  UDP-N-acetyl-alpha-D-muramate + L-alanine + ATP = UDP-N-acetyl-alpha-D-muramoyl-L-alanine + ADP + phosphate + H(+) [RHEA:23372]
Member: UDP-N-acetylmuramoyl-tripeptide--D-alanyl-D-alanine ligase (EC 6.3.2.10). Genes: murF (BGLCM_0810, D1NSW7)
  D-alanyl-D-alanine + UDP-N-acetyl-alpha-D-muramoyl-L-alanyl-gamma-D-glutamyl-meso-2,6-diaminopimelate + ATP = UDP-N-acetyl-alpha-D-muramoyl-L-alanyl-gamma-D-glutamyl-meso-2,6-diaminopimeloyl-D-alanyl-D-alanine + ADP + phosphate + H(+) [RHEA:28374]
Member: phospho-N-acetylmuramoyl-pentapeptide-transferase (EC 2.7.8.13). Genes: mraY (BGLCM_0809, D1NSW9)
  UDP-N-acetyl-alpha-D-muramoyl-L-alanyl-gamma-D-glutamyl-meso-2,6-diaminopimeloyl-D-alanyl-D-alanine + di-trans,octa-cis-undecaprenyl phosphate = di-trans,octa-cis-undecaprenyl diphospho-N-acetyl-alpha-D-muramoyl-L-alanyl-D-glutamyl-meso-2,6-diaminopimeloyl-D-alanyl-D-alanine + UMP [RHEA:28386]
Member: undecaprenyldiphospho-muramoylpentapeptide beta-N-acetylglucosaminyltransferase (EC 2.4.1.227). Genes: murG (BGLCM_0806, A0A087AKB4)
  di-trans,octa-cis-undecaprenyl diphospho-N-acetyl-alpha-D-muramoyl-L-alanyl-D-glutamyl-meso-2,6-diaminopimeloyl-D-alanyl-D-alanine + UDP-N-acetyl-alpha-D-glucosamine = di-trans,octa-cis-undecaprenyl diphospho-[N-acetyl-alpha-D-glucosaminyl-(1->4)]-N-acetyl-alpha-D-muramoyl-L-alanyl-D-glutamyl-meso-2,6-diaminopimeloyl-D-alanyl-D-alanine + UDP + H(+) [RHEA:31227]
Member: lipid II isoglutaminyl synthase (glutamine-hydrolyzing) (EC 6.3.5.13); glutaminase (EC 3.5.1.2). Genes: gatD (BGLCM_0029, A0A087AML0)
  beta-D-GlcNAc-(1->4)-Mur2Ac(oyl-L-Ala-gamma-D-Glu-L-Lys-D-Ala-D-Ala)-di-trans,octa-cis-undecaprenyl diphosphate + L-glutamine + ATP + H2O = beta-D-GlcNAc-(1->4)-Mur2Ac(oyl-L-Ala-D-isoglutaminyl-L-Lys-D-Ala-D-Ala)-di-trans,octa-cis-undecaprenyl diphosphate + L-glutamate + ADP + phosphate + H(+) [RHEA:57928]
  L-glutamine + H2O = L-glutamate + NH4(+) [RHEA:15889]
Member: lipid II isoglutaminyl synthase (glutamine-hydrolyzing) (EC 6.3.5.13). Genes: murT (BGLCM_0030, D1NVZ8)
  beta-D-GlcNAc-(1->4)-Mur2Ac(oyl-L-Ala-gamma-D-Glu-L-Lys-D-Ala-D-Ala)-di-trans,octa-cis-undecaprenyl diphosphate + L-glutamine + ATP + H2O = beta-D-GlcNAc-(1->4)-Mur2Ac(oyl-L-Ala-D-isoglutaminyl-L-Lys-D-Ala-D-Ala)-di-trans,octa-cis-undecaprenyl diphosphate + L-glutamate + ADP + phosphate + H(+) [RHEA:57928]
  beta-D-GlcNAc-(1->4)-Mur2Ac(oyl-L-Ala-gamma-D-Glu-L-Lys-D-Ala-D-Ala)-di-trans,octa-cis-undecaprenyl diphosphate + ATP = beta-D-GlcNAc-(1->4)-Mur2Ac(oyl-L-Ala-gamma-D-O-P-Glu-L-Lys-D-Ala-D-Ala)-di-trans,octa-cis-undecaprenyl diphosphate + ADP [RHEA:59488]
  beta-D-GlcNAc-(1->4)-Mur2Ac(oyl-L-Ala-gamma-D-O-P-Glu-L-Lys-D-Ala-D-Ala)-di-trans,octa-cis-undecaprenyl diphosphate + NH4(+) = beta-D-GlcNAc-(1->4)-Mur2Ac(oyl-L-Ala-D-isoglutaminyl-L-Lys-D-Ala-D-Ala)-di-trans,octa-cis-undecaprenyl diphosphate + phosphate + H(+) [RHEA:57932]
Other members. Genes: BGLCM_0934 (A0A087AIP3)
